AMP biosynthesis via salvage pathway in Allobosea lathyri

Class: Purine metabolism. Proteins placed by automatic annotation (unreviewed entries).

Sub-pathway: AMP from ADP
Step 1 of 1: adenylate kinase (EC 2.7.4.3). Genes: adk (SAMN04488115_103557, A0A1H5Y7F9)
  AMP + ATP = 2 ADP [RHEA:12973]

Sub-pathway: AMP from adenine
Step 1 of 1: adenine phosphoribosyltransferase (EC 2.4.2.7). Genes: apt (SAMN04488115_10777, A0A1H6BCS6)
  AMP + diphosphate = 5-phospho-alpha-D-ribose 1-diphosphate + adenine [RHEA:16609]
